Organism: Magnolia biondii
Source: MapMan bin assignment (PLAZA 5.0)

Genes assigned to this bin (3):
- MBI04_g23901_MAGBIO
- MBI10_g07281_MAGBIO
- MBI10_g16021_MAGBIO

MapMan bin: Cell wall organisation > sporopollenin > biosynthesis > tetraketide alpha-pyrone reductase (TKPR)
Identifier: 21.8.1.6
Parent bin: Cell wall organisation > sporopollenin > biosynthesis
